L-alanine degradation via dehydrogenase pathway in Planococcus rifietoensis

Class: Amino-acid degradation. Proteins placed by automatic annotation (unreviewed entries).

Sub-pathway: NH(3) and pyruvate from L-alanine
Step 1 of 1: alanine dehydrogenase (EC 1.4.1.1). Genes: AUC31_03535 (A0A0U2Z5A2)
  L-alanine + NAD(+) + H2O = pyruvate + NH4(+) + NADH + H(+) [RHEA:18405]
